MapMan bin: Cell cycle organisation > DNA replication > elongation > DNA polymerase alpha complex > primase component POLA4
Species: Medicago truncatula
Database: MapMan bin assignment (PLAZA 5.0)
Identifier: 13.2.3.1.4
Parent bin: Cell cycle organisation > DNA replication > elongation > DNA polymerase alpha complex

Genes assigned to this bin (1):
- Medtr3g062490
